Methylglyoxal degradation in Hansschlegelia quercus

Class: Secondary metabolite metabolism. Proteins placed by automatic annotation (unreviewed entries).

Sub-pathway: (R)-lactate from methylglyoxal
Step 2 of 2: hydroxyacylglutathione hydrolase (EC 3.1.2.6). Genes: gloB (EYR15_14440, A0A4Q9GDG6)
  an S-(2-hydroxyacyl)glutathione + H2O = a 2-hydroxy carboxylate + glutathione + H(+) [RHEA:21864]
